Vibrio cholerae RIMD 2214255

Carbohydrate-active enzymes of this genome, by CAZy family (locus or protein name [GenBank protein]).
Taxonomy ID: 666
Lineage: cellular organisms; Bacteria; Pseudomonadati; Pseudomonadota; Gammaproteobacteria; Vibrionales; Vibrionaceae; Vibrio
Glycoside Hydrolases (GH) in 40 proteins; GlycosylTransferases (GT) in 31 proteins; Polysaccharide Lyases (PL) in 1 proteins; Carbohydrate Esterases (CE) in 4 proteins; Auxiliary Activitys (AA) in 2 proteins; Carbohydrate-Binding Modules (CBM) in 24 proteins

GH1
  VCSRO17_1409 (BglA) [BCK06837.1]
GH2
  VCSRO17_2177 (LacZ) [BCK07583.1]
GH3
  VCSRO17_2350 (NagZ) [BCK07749.1]
GH9
  VCSRO17_2428 [BCK07825.1]
GH13
  VCSRO17_3595 (MalL) [BCK08949.1]
  VCSRO17_3596 (TvaII) [BCK08950.1]
  VCSRO17_0802 (TreA) [BCK06239.1]
  VCSRO17_3386 (MalS) [BCK08740.1]
GH13+CBM20
  VCSRO17_3149 (AmyM) [BCK08506.1]
GH18
  VCSRO17_3174 (Chia_2) [BCK08531.1]
GH18+CBM5
  VCSRO17_0977 [BCK06409.1]
  VCSRO17_2730 (Chia_1) [BCK08088.1]
GH19+CBM5
  VCSRO17_0702 [BCK06140.1]
GH20
  VCSRO17_2430 [BCK07827.1]
  VCSRO17_2069 (ChB) [BCK07476.1]
GH23
  VCSRO17_2343 (SlT) [BCK07742.1]
  VCSRO17_0764 (MltF) [BCK06201.1]
  VCSRO17_2593 (MltC) [BCK07981.1]
GH23+CBM50+CBM50+CBM50
  VCSRO17_2088 (MltD) [BCK07494.1]
GH32
  VCSRO17_3208 (ScrB) [BCK08565.1]
GH36
  VCSRO17_1533 (GalA) [BCK06960.1]
GH73
  VCSRO17_2043 (FlgJ) [BCK07450.1]
GH77
  VCSRO17_2715 (MalQ) [BCK08073.1]
GH94
  VCSRO17_2431 (ChbP) [BCK07828.1]
GH102
  VCSRO17_2158 (MltA) [BCK07564.1]
GH103
  VCSRO17_1804 (MltB) [BCK07229.1]
GH108
  VCSRO17_3437 [BCK08791.1]
GH133
  VCSRO17_3598 [BCK08952.1]
GH186
  VCSRO17_1176 (MdoG) [BCK06604.1]
GHnc
  VCSRO17_1301 [BCK06729.1]
  VCSRO17_2932 [BCK08290.1]
  VCSRO17_1865 (MltG) [BCK07290.1]
  VCSRO17_0840 (RlpA) [BCK06273.1]
GT1
  VCSRO17_2318 [BCK07724.1]
GT2
  VCSRO17_2888 [BCK08246.1]
  VCSRO17_2887 [BCK08245.1]
  VCSRO17_1175 (OpgH) [BCK06603.1]
  VCSRO17_0313 (SunS) [BCK05764.1]
GT4
  VCSRO17_0818 (Msha_2) [BCK06251.1]
  VCSRO17_0340 [BCK05791.1]
  VCSRO17_0336 [BCK05787.1]
  VCSRO17_0813 (Msha_1) [BCK06246.1]
  VCSRO17_0333 (Bsha_1) [BCK05784.1]
  VCSRO17_0816 (Bsha_2) [BCK06249.1]
  ORF [BCN18707.1]
  ORF [BCN18704.1]
  ORF [BCN18711.1]
GT4+CE4
  VCSRO17_0326 (XynD) [BCK05777.1]
GT5
  VCSRO17_1571 (GlgA) [BCK06998.1]
GT9
  VCSRO17_0321 (Rfaf_2) [BCK05772.1]
  VCSRO17_0312 (Rfaf_1) [BCK05763.1]
  VCSRO17_0314 (RfaQ) [BCK05765.1]
GT19
  VCSRO17_2097 (LpxB) [BCK07503.1]
GT25
  VCSRO17_0322 (Lex1) [BCK05773.1]
GT26
  VCSRO17_0820 (TagA) [BCK06253.1]
GT28
  VCSRO17_2236 (MurG) [BCK07642.1]
GT30
  VCSRO17_0319 (WaaA) [BCK05770.1]
GT32
  VCSRO17_0320 [BCK05771.1]
GT35
  VCSRO17_2714 (MalP) [BCK08072.1]
GT51
  VCSRO17_0512 (MrcA) [BCK05957.1]
  VCSRO17_2442 (MrcB) [BCK07839.1]
GT119
  VCSRO17_2237 (FtsW) [BCK07643.1]
  VCSRO17_0841 (MrdB) [BCK06274.1]
GT121
  VCSRO17_0323 [BCK05774.1]
PLnc
  VCSRO17_0822 (CgiA) [BCK06255.1]
CE9
  VCSRO17_0883 (Naga_1) [BCK06316.1]
  VCSRO17_1656 (Naga_2) [BCK07082.1]
CE11
  VCSRO17_2231 (LpxC) [BCK07637.1]
AA10+CBM5
  VCSRO17_2832 (CbpD) [BCK08190.1]
AA10+CBM73
  VCSRO17_3345 (GbpA) [BCK08699.1]
CBM5+CBM73+GH18
  VCSRO17_1800 (ChiD) [BCK07225.1]
CBM5+GH18
  VCSRO17_3247 [BCK08604.1]
CBM34+GH13
  VCSRO17_3157 (NplT) [BCK08514.1]
CBM40+GH33
  VCSRO17_1657 (NanH) (fragment) [BCK07083.1]
CBM41+CBM41+CBM48+GH13
  VCSRO17_0454 (PulA) [BCK05899.1]
CBM48+GH13
  VCSRO17_3602 (GlgX) [BCK08956.1]
  VCSRO17_2716 (GlgB) [BCK08074.1]
CBM50
  VCSRO17_2542 (Mepm_2) [BCK07930.1]
  VCSRO17_2757 (YcfS) [BCK08115.1]
  VCSRO17_2512 (NlpD) [BCK07901.1]
  VCSRO17_2775 (MepM) [BCK08133.1]
  VCSRO17_2720 [BCK08078.1]
  VCSRO17_0043 [BCK05529.1]
CBM50+CBM50+CBM50
  VCSRO17_0194 (AmiB) [BCK05655.1]
CBM69
  VCSRO17_3151 [BCK08508.1]